Organism: Oceaniferula marina. Proteins placed by automatic annotation (unreviewed entries).

Member: 6-carboxytetrahydropterin synthase (EC 4.1.2.50). Genes: HW115_17815 (A0A851GJZ6)
  7,8-dihydroneopterin 3'-triphosphate + H2O = 6-carboxy-5,6,7,8-tetrahydropterin + triphosphate + acetaldehyde + 2 H(+) [RHEA:27966]
Member: 7-carboxy-7-deazaguanine synthase (EC 4.3.99.3). Genes: queE (HW115_13455, A0A851GGH1)
  6-carboxy-5,6,7,8-tetrahydropterin + H(+) = 7-carboxy-7-carbaguanine + NH4(+) [RHEA:27974]

Pathway: 7-cyano-7-deazaguanine biosynthesis (purine metabolism) in Oceaniferula marina.
